Protoheme biosynthesis in Mandrillus leucophaeus

Class: Porphyrin-containing compound metabolism. Proteins placed by automatic annotation (unreviewed entries).

Sub-pathway: protoheme from protoporphyrin-IX
Step 1 of 1: protoporphyrin ferrochelatase (EC 4.98.1.1). Genes: ENSMLEG00000033604.1 (A0A2K5YTM1)
  heme b + 2 H(+) = protoporphyrin IX + Fe(2+) [RHEA:22584]
